# Autophagy - yeast - Malassezia globosa
KEGG pathway mgl04138
Organism: Malassezia globosa (Eukaryotes > Fungi > Basidiomycetes > Malasseziomycetes)
The steps and any description are KEGG's general ones. This genome's genes are matched to them by orthology.
Class: Cellular Processes > Transport and catabolism

Interactions and regulation (reference wiring, genes placed by orthology):
  Key: -> activation, -| inhibition, => induced expression, =| repressed expression, --- binding, -+- dissociation, ..> indirect effect, -/- lost interaction, ... state change.
  MGL_2669 [KRAS] -> MGL_3248 [PKA]
  MGL_3248 [PKA] -| MGL_3059 [ULK2]; MGL_1535 [ATG13] (phosphorylation, indirect effect)
  MGL_1535 [ATG13] -> MGL_3059 [ULK2]
  MGL_3387 [RAPTOR] --- MGL_2920 [MTOR]
  MGL_2812 [MLST8] --- MGL_2920 [MTOR]
  the complex of MGL_3059 [ULK2] + MGL_1526 [SNF1] + MGL_2610 [SAK1] -> MGL_1526 [SNF1] (phosphorylation)
  MGL_1526 [SNF1] -> MGL_3059 [ULK2] (indirect effect)
  MGL_1404 [SPT]/MGL_2585 [SPT] -| the complex of MGL_3387 [RAPTOR] + MGL_2920 [MTOR] + MGL_2812 [MLST8]
  the complex of MGL_3387 [RAPTOR] + MGL_2920 [MTOR] + MGL_2812 [MLST8] -> MGL_3404 [SCH9] (phosphorylation)
  the complex of MGL_3387 [RAPTOR] + MGL_2920 [MTOR] + MGL_2812 [MLST8] -| MGL_1535 [ATG13] (phosphorylation)
  MGL_3404 [SCH9] -| MGL_2731 [MAPK7]; MGL_0215 [RIM15]
  MGL_2731 [MAPK7] -| MGL_3248 [PKA] (phosphorylation)
  the complex of MGL_2080 [EIF2AK4] + MGL_3732 [EIF2S1] + MGL_3387 [RAPTOR] + MGL_2920 [MTOR] + MGL_2812 [MLST8] -| MGL_2080 [EIF2AK4] (phosphorylation)
  MGL_2080 [EIF2AK4] -> MGL_3732 [EIF2S1] (phosphorylation)
  the complex of MGL_3926 [IGBP1] + MGL_3387 [RAPTOR] + MGL_2920 [MTOR] + MGL_2812 [MLST8] + MGL_0499 [PPP2C] -> MGL_3926 [IGBP1] (phosphorylation)
  MGL_3926 [IGBP1] -> MGL_0499 [PPP2C]
  MGL_0499 [PPP2C] -| MGL_3059 [ULK2] (dephosphorylation, indirect effect)
  MGL_2130 [TIPRL] -| MGL_3926 [IGBP1]
  MGL_1634 [BECN] --- MGL_1161 [PIK3C3]
  MGL_1161 [PIK3C3] -> 1-Phosphatidyl-D-myo-inositol (phosphorylation)
  MGL_0277 [IPMK] -| 1-Phosphatidyl-1D-myo-inositol 3-phosphate (indirect effect)
  1-Phosphatidyl-1D-myo-inositol 3-phosphate -> MGL_3093 [WIPI1_2]
  MGL_4028 [PIK3R4] -> MGL_1161 [PIK3C3]
  MGL_2222 [MTMR6_7_8] -> 1-Phosphatidyl-1D-myo-inositol 3-phosphate (dephosphorylation)
  MGL_3346 [IP6K] -| 1-Phosphatidyl-1D-myo-inositol 3-phosphate (indirect effect)
  MGL_0659 [ATG7] -> MGL_2013 [GABARAP]
  MGL_3297 [ATG3] -> MGL_2013 [GABARAP]
  MGL_1558 [ATG4] -> MGL_2013 [GABARAP]
  MGL_1558 [ATG4] -| the complex of Phosphatidylethanolamine + MGL_2013 [GABARAP]

Genes:
  MGL_2669: hypothetical protein [K07827]
  MGL_3248: hypothetical protein [K04345; EC 2.7.11.11]
  MGL_2610: hypothetical protein [K21157; EC 2.7.11.1]
  MGL_1526: hypothetical protein [K12761; EC 2.7.11.1]
  MGL_3059: hypothetical protein [K08269; EC 2.7.11.1]
  MGL_1535: hypothetical protein [K08331]
  MGL_3093: hypothetical protein [K17908]
  MGL_1609: hypothetical protein [K21141]
  MGL_1008: hypothetical protein [K17260]
  MGL_4029: hypothetical protein [K18584]
  MGL_2719: hypothetical protein [K05757]
  MGL_0857: hypothetical protein [K05758]
  MGL_2114: hypothetical protein [K05756]
  MGL_2849: hypothetical protein [K05754]
  MGL_3404: hypothetical protein [K19800; EC 2.7.11.1]
  MGL_2731: hypothetical protein [K04464; EC 2.7.11.24]
  MGL_1404: hypothetical protein [K00654; EC 2.3.1.50]
  MGL_2585: hypothetical protein [K00654; EC 2.3.1.50]
  MGL_3387: hypothetical protein [K07204]
  MGL_2920: hypothetical protein [K07203; EC 2.7.11.1]
  MGL_2812: hypothetical protein [K08266]
  MGL_3926: hypothetical protein [K17606]
  MGL_0499: hypothetical protein [K04382; EC 3.1.3.16]
  MGL_2130: hypothetical protein [K17607]
  MGL_0215: hypothetical protein [K12767; EC 2.7.11.36]
  MGL_2080: hypothetical protein [K16196; EC 2.7.11.1]
  MGL_3732: hypothetical protein [K03237]
  MGL_3362: hypothetical protein [K06655; EC 2.7.11.22]
  MGL_0152: hypothetical protein [K21197]
  MGL_2013: hypothetical protein [K08341]
  MGL_1634: hypothetical protein [K08334]
  MGL_4028: hypothetical protein [K08333; EC 2.7.11.1]
  MGL_1161: hypothetical protein [K00914; EC 2.7.1.137]
  MGL_0277: hypothetical protein [K00915; EC 2.7.1.140, 2.7.1.151]
  MGL_3346: hypothetical protein [K07756; EC 2.7.4.21]
  MGL_2222: hypothetical protein [K18083; EC 3.1.3.64, 3.1.3.95]
  MGL_0659: hypothetical protein [K08337]
  MGL_3297: hypothetical protein [K08343]
  MGL_1558: hypothetical protein [K08342; EC 3.4.22.-]
  MGL_0832: hypothetical protein [K08493]
  MGL_3136: hypothetical protein [K08516]
  MGL_2556: hypothetical protein [K06027; EC 3.6.4.6]
  MGL_3291: hypothetical protein [K15296]
  MGL_0650: hypothetical protein [K20195]
  MGL_0130: hypothetical protein [K20179]
  MGL_2631: hypothetical protein [K20180]
  MGL_0771: hypothetical protein [K20181]
  MGL_2199: hypothetical protein [K20182]
  MGL_2430: hypothetical protein [K20177]
  MGL_3597: hypothetical protein [K20178]
  MGL_3643: hypothetical protein [K20183]
  MGL_2963: hypothetical protein [K20184]
  MGL_0940: hypothetical protein [K12479]
  MGL_3195: hypothetical protein [K01381; EC 3.4.23.25]
  MGL_3247: hypothetical protein [K01336; EC 3.4.21.48, 3.4.21.-]
  MGL_1769: hypothetical protein [K17900; EC 3.1.1.3]
  MGL_0757: hypothetical protein [K14209]
